Organism: Pseudoleptotrichia goodfellowii F0264. Proteins placed by automatic annotation (unreviewed entries).

Sub-pathway: IMP from 5-formamido-1-(5-phospho-D-ribosyl)imidazole-4-carboxamide
Step 1 of 1: IMP cyclohydrolase (EC 3.5.4.10); phosphoribosylaminoimidazolecarboxamide formyltransferase (EC 2.1.2.3). Genes: purH (HMPREF0554_1549, D0GKW7)
  IMP + H2O = 5-formamido-1-(5-phospho-D-ribosyl)imidazole-4-carboxamide [RHEA:18445]
  (6R)-10-formyltetrahydrofolate + 5-amino-1-(5-phospho-beta-D-ribosyl)imidazole-4-carboxamide = 5-formamido-1-(5-phospho-D-ribosyl)imidazole-4-carboxamide + (6S)-5,6,7,8-tetrahydrofolate [RHEA:22192]

Sub-pathway: N(1)-(5-phospho-D-ribosyl)glycinamide from 5-phospho-alpha-D-ribose 1-diphosphate
Step 1 of 2: amidophosphoribosyltransferase (EC 2.4.2.14). Genes: purF (HMPREF0554_1546, D0GKW4)
  5-phospho-beta-D-ribosylamine + L-glutamate + diphosphate = 5-phospho-alpha-D-ribose 1-diphosphate + L-glutamine + H2O [RHEA:14905]
Step 2 of 2: phosphoribosylamine--glycine ligase (EC 6.3.4.13). Genes: purD (HMPREF0554_2242, D0GP01)
  5-phospho-beta-D-ribosylamine + glycine + ATP = N(1)-(5-phospho-beta-D-ribosyl)glycinamide + ADP + phosphate + H(+) [RHEA:17453]

Sub-pathway: N(2)-formyl-N(1)-(5-phospho-D-ribosyl)glycinamide from N(1)-(5-phospho-D-ribosyl)glycinamide (10-formyl THF route)
Step 1 of 1: phosphoribosylglycinamide formyltransferase 1 (EC 2.1.2.2). Genes: purN (HMPREF0554_1548, D0GKW6)
  N(1)-(5-phospho-beta-D-ribosyl)glycinamide + (6R)-10-formyltetrahydrofolate = N(2)-formyl-N(1)-(5-phospho-beta-D-ribosyl)glycinamide + (6S)-5,6,7,8-tetrahydrofolate + H(+) [RHEA:15053]

Sub-pathway: 5-amino-1-(5-phospho-D-ribosyl)imidazole from N(2)-formyl-N(1)-(5-phospho-D-ribosyl)glycinamide
Step 2 of 2: phosphoribosylformylglycinamidine cyclo-ligase (EC 6.3.3.1). Genes: purM (HMPREF0554_1547, D0GKW5)
  2-formamido-N(1)-(5-O-phospho-beta-D-ribosyl)acetamidine + ATP = 5-amino-1-(5-phospho-beta-D-ribosyl)imidazole + ADP + phosphate + H(+) [RHEA:23032]

Sub-pathway: 5-amino-1-(5-phospho-D-ribosyl)imidazole-4-carboxylate from 5-amino-1-(5-phospho-D-ribosyl)imidazole (N5-CAIR route)
Step 2 of 2: 5-(carboxyamino)imidazole ribonucleotide mutase (EC 5.4.99.18). Genes: purE (HMPREF0554_1544, D0GKW2)
  5-carboxyamino-1-(5-phospho-D-ribosyl)imidazole + H(+) = 5-amino-1-(5-phospho-D-ribosyl)imidazole-4-carboxylate [RHEA:13193]

Sub-pathway: 5-amino-1-(5-phospho-D-ribosyl)imidazole-4-carboxamide from 5-amino-1-(5-phospho-D-ribosyl)imidazole-4-carboxylate
Step 1 of 2: phosphoribosylaminoimidazolesuccinocarboxamide synthase (EC 6.3.2.6). Genes: purC (HMPREF0554_1545, D0GKW3)
  5-amino-1-(5-phospho-D-ribosyl)imidazole-4-carboxylate + L-aspartate + ATP = (2S)-2-[5-amino-1-(5-phospho-beta-D-ribosyl)imidazole-4-carboxamido]succinate + ADP + phosphate + 2 H(+) [RHEA:22628]
Step 2 of 2: adenylosuccinate lyase (EC 4.3.2.2). Genes: purB (HMPREF0554_1103, D0GJV1)
  N(6)-(1,2-dicarboxyethyl)-AMP = fumarate + AMP [RHEA:16853]
  (2S)-2-[5-amino-1-(5-phospho-beta-D-ribosyl)imidazole-4-carboxamido]succinate = 5-amino-1-(5-phospho-beta-D-ribosyl)imidazole-4-carboxamide + fumarate [RHEA:23920]

Pathway: IMP biosynthesis via de novo pathway (purine metabolism) in Pseudoleptotrichia goodfellowii F0264.
